Phosphatidylinositol signaling pathway in Piaya cayana

Class: Signal transduction. Proteins placed by automatic annotation (unreviewed entries).

Member. Genes: Inpp4a (PIACAY_R07921, A0A850XJT4)
  1D-myo-inositol 1,3,4-trisphosphate + H2O = 1D-myo-inositol 1,3-bisphosphate + phosphate [RHEA:43392]
  1D-myo-inositol 3,4-bisphosphate + H2O = 1D-myo-inositol 3-phosphate + phosphate [RHEA:43388]
